DAP12 interactions

Organism: Gallus gallus
Source: Reactome R-GGA-2172127

Inferred computationally, by protein orthology, from the curated human pathway; names of forms and residue numbers follow that pathway's proteins.

Part of: Innate Immune System
Sub-pathways:
- DAP12 signaling

References, PMID: 9490415, 18192027, 15884055, 19120482, 17220916

Genes (sub-pathways included) (13): BTK, GRAP2, GRB2, HRAS, LCP2, NRAS, PLCG1, PLCG2, RAC1, SHC1, SOS1, VAV2, VAV3